Lactiplantibacillus plantarum b-2

Carbohydrate-active enzymes of this genome, by CAZy family (locus or protein name [GenBank protein]).
Taxonomy ID: 1590
Lineage: cellular organisms; Bacteria; Bacillati; Bacillota; Bacilli; Lactobacillales; Lactobacillaceae; Lactiplantibacillus
Glycoside Hydrolases (GH) in 48 proteins; GlycosylTransferases (GT) in 33 proteins; Carbohydrate Esterases (CE) in 1 proteins; Carbohydrate-Binding Modules (CBM) in 15 proteins

GH1 (8): C6I22_11965 [AXI13421.1]; C6I22_12950 [AXI13598.1]; C6I22_01805 [AXI11582.1]; C6I22_15030 [AXI13979.1]; C6I22_06145 [AXI12360.1]; C6I22_15025 [AXI13978.1]; C6I22_13435 [AXI13682.1]; C6I22_11960 [AXI13420.1]
GH2 (1): C6I22_14795 [AXI13937.1]
GH13 (8): C6I22_13770 [AXI13744.1]; C6I22_00815 [AXI11396.1]; C6I22_00110 [AXI11266.1]; C6I22_00725 [AXI11378.1]; C6I22_00800 [AXI11393.1]; C6I22_10180 [AXI13095.1]; C6I22_00750 [AXI11383.1]; C6I22_01065 (TreC) [AXI11444.1]
GH25 (5): C6I22_07730 [AXI12650.1]; C6I22_12115 [AXI13446.1]; C6I22_13255 [AXI13651.1]; C6I22_04965 [AXI12164.1]; C6I22_02650 [AXI11736.1]
GH25+CBM50 (2): C6I22_10495 [AXI14133.1]; C6I22_05250 [AXI12214.1]
GH31 (1): C6I22_15060 [AXI13985.1]
GH32 (1): C6I22_00790 [AXI11391.1]
GH36 (2): C6I22_00780 [AXI11389.1]; C6I22_14805 [AXI13939.1]
GH38 (2): C6I22_14950 (fragment) [AXI14153.1]; C6I22_13825 [AXI13754.1]
GH42 (1): C6I22_14730 [AXI13924.1]
GH65 (3): C6I22_00125 [AXI11269.1]; C6I22_15045 [AXI13982.1]; C6I22_00760 [AXI11385.1]
GH73 (2): C6I22_04880 [AXI12148.1]; C6I22_11365 [AXI13308.1]
GH78 (2): C6I22_14750 [AXI13928.1]; C6I22_14740 [AXI13926.1]
GH85+CBM32 (1): C6I22_00765 [AXI11386.1]
GH170 (3): C6I22_15020 [AXI13977.1]; C6I22_11860 [AXI13403.1]; C6I22_14925 [AXI13961.1]
GHnc (2): C6I22_10520 [AXI13158.1]; C6I22_05220 [AXI12210.1]
GT2 (7): C6I22_07980 [AXI12698.1]; C6I22_07715 [AXI12647.1]; C6I22_08940 [AXI12884.1]; C6I22_06255 [AXI12382.1]; C6I22_11985 [AXI13425.1]; C6I22_06680 [AXI12452.1]; C6I22_09060 [AXI12905.1]
GT4 (13): C6I22_09075 [AXI12908.1]; C6I22_12245 [AXI13470.1]; C6I22_09070 [AXI12907.1]; C6I22_05800 [AXI12301.1]; C6I22_05345 [AXI12231.1]; C6I22_05765 [AXI12294.1]; C6I22_11390 [AXI13313.1]; C6I22_12240 [AXI13469.1]; C6I22_05805 [AXI12302.1]; C6I22_05595 [AXI12276.1]; C6I22_05600 [AXI12277.1]; C6I22_01095 [AXI11450.1]; C6I22_05340 [AXI12230.1]
GT5 (1): C6I22_00100 [AXI11264.1]
GT26 (2): C6I22_02350 [AXI11680.1]; C6I22_05335 (fragment) [AXI14111.1]
GT28 (1): C6I22_09445 (MurG) [AXI12978.1]
GT35 (1): C6I22_00105 [AXI11265.1]
GT51 (2): C6I22_07665 [AXI12638.1]; C6I22_06190 [AXI12369.1]
GT111 (1): C6I22_05400 [AXI12239.1]
GT119 (3): C6I22_09230 [AXI12938.1]; C6I22_10290 [AXI13115.1]; C6I22_08965 [AXI12888.1]
GT128 (2): C6I22_05360 (fragment) [AXI12234.1]; C6I22_05350 (fragment) [AXI12232.1]
CE9 (1): C6I22_02340 (NagA) [AXI11678.1]
CBM34+GH13 (1): C6I22_11815 [AXI13395.1]
CBM48+GH13 (1): C6I22_00085 [AXI11261.1]
CBM50 (7): C6I22_10480 [AXI13151.1]; C6I22_08205 [AXI12742.1]; C6I22_01285 [AXI11486.1]; C6I22_12255 [AXI13472.1]; C6I22_14510 [AXI13885.1]; C6I22_01290 [AXI11487.1]; C6I22_12250 [AXI13471.1]
CBM50+CBM50 (1): C6I22_09315 [AXI12953.1]
CBM50+GHnc (2): C6I22_12965 [AXI13601.1]; C6I22_12970 [AXI13602.1]